# Cysteine and methionine metabolism - Corynebacterium pelargi
KEGG pathway cpeg00270
Organism: Corynebacterium pelargi (Prokaryotes > Bacteria > Actinomycetota > Corynebacterium)
Derived from the reference map by orthology, which does not show that the pathway is active here.
Class: Metabolism > Amino acid metabolism

Cysteine and methionine are sulfur-containing amino acids. Cysteine is synthesized from serine through different pathways in different organism groups. In bacteria and plants, cysteine is converted from serine (via acetylserine) by transfer of hydrogen sulfide. In animals, methionine-derived homocysteine is used as sulfur source and its condensation product with serine (cystathionine) is converted to cysteine. Cysteine is metabolized to pyruvate in multiple routes. Methionine is an essential amino acid, which animals cannot synthesize. In bacteria and plants, methionine is synthesized from aspartate. S-Adenosylmethionine (SAM), synthesized from methionine and ATP, is a methyl group donor in many important transfer reactions including DNA methylation for regulation of gene expression. SAM may also be used to regenerate methionine in the methionine salvage pathway.

## Methionine biosynthesis, aspartate => homoserine => methionine (module M00017, complete in this genome)
1. L-Aspartate => 4-Phospho-L-aspartate. ATP + L-Aspartate <=> ADP + 4-Phospho-L-aspartate (R00480, EC 2.7.2.4). Catalysed by aspartate kinase: lysC (CPELA_10405).
2. 4-Phospho-L-aspartate => L-Aspartate 4-semialdehyde. L-Aspartate 4-semialdehyde + Orthophosphate + NADP+ <=> 4-Phospho-L-aspartate + NADPH + H+ (R02291, EC 1.2.1.11). Catalysed by aspartate-semialdehyde dehydrogenase: asd (CPELA_10400).
3. L-Aspartate 4-semialdehyde <=> L-Homoserine. L-Homoserine + NAD+ <=> L-Aspartate 4-semialdehyde + NADH + H+ (R01773, EC 1.1.1.3). Catalysed by homoserine dehydrogenase: hom (CPELA_06715). Alternatively: L-Homoserine + NADP+ <=> L-Aspartate 4-semialdehyde + NADPH + H+ (R01775, EC 1.1.1.3). Catalysed by homoserine dehydrogenase: hom.
4. L-Homoserine <=> O-Succinyl-L-homoserine. Succinyl-CoA + L-Homoserine <=> CoA + O-Succinyl-L-homoserine (R01777, EC 2.3.1.46). Catalysed by homoserine O-acetyltransferase/O-succinyltransferase: metX (CPELA_08725).
5. O-Succinyl-L-homoserine => L-Cystathionine. O-Succinyl-L-homoserine + L-Cysteine <=> L-Cystathionine + Succinate (R03260, EC 2.5.1.48). Catalysed by cystathionine gamma-synthase: metB (CPELA_02665).
6. From the product of step 3: L-Homoserine => O-Phospho-L-homoserine. ATP + L-Homoserine <=> ADP + O-Phospho-L-homoserine (R01771, EC 2.7.1.39). Catalysed by homoserine kinase: thrB (CPELA_06710).
7. O-Phospho-L-homoserine => L-Cystathionine. Reaction R13363. No gene is listed for this step.
8. L-Cystathionine => L-Homocysteine. L-Cystathionine + H2O <=> L-Homocysteine + Ammonia + Pyruvate (R01286, EC 4.4.1.13). Catalysed by cysteine-S-conjugate beta-lyase: patB (CPELA_03000).
9. L-Homocysteine => L-Methionine. 5-Methyltetrahydrofolate + L-Homocysteine <=> Tetrahydrofolate + L-Methionine (R00946, EC 2.1.1.13). Catalysed by 5-methyltetrahydrofolate--homocysteine methyltransferase: metH (CPELA_05520).

## Cysteine biosynthesis, serine => cysteine (module M00021, complete in this genome)
1. L-Serine <=> O-Acetyl-L-serine. L-Serine + Acetyl-CoA <=> O-Acetyl-L-serine + CoA (R00586, EC 2.3.1.30). Catalysed by serine O-acetyltransferase: cysE (CPELA_02270).
2. O-Acetyl-L-serine + Hydrogen sulfide => L-Cysteine. O-Acetyl-L-serine + Hydrogen sulfide <=> L-Cysteine + Acetate (R00897, EC 2.5.1.47). Catalysed by cysteine synthase: cysK (CPELA_02275).

## Methionine degradation (module M00035, partly present)
1. L-Methionine => S-Adenosyl-L-methionine. Orthophosphate + Diphosphate + S-Adenosyl-L-methionine <=> ATP + L-Methionine + H2O (R00177, EC 2.5.1.6). Catalysed by S-adenosylmethionine synthetase: metK (CPELA_05180).
2. S-Adenosyl-L-methionine => S-Adenosyl-L-homocysteine. Reaction R04858. No gene is listed for this step.
3. S-Adenosyl-L-homocysteine => L-Homocysteine. S-Adenosyl-L-homocysteine + H2O <=> Adenosine + L-Homocysteine (R00192, EC 3.13.2.1). Catalysed by adenosylhomocysteinase: ahcY (CPELA_08375).
4. L-Serine + L-Homocysteine => L-Cystathionine. Reaction R01290. No gene is listed for this step.

## Further reactions
- 5'-Methylthioadenosine => 5-Methylthio-D-ribose. 5'-Methylthioadenosine + H2O <=> Adenine + 5-Methylthio-D-ribose (R01401, EC 3.2.2.9). Catalysed by adenosylhomocysteine nucleosidase: mtnN (CPELA_01230).
- 5'-Methylthioadenosine => S-Methyl-5-thio-D-ribose 1-phosphate. 5'-Methylthioadenosine + Orthophosphate <=> Adenine + S-Methyl-5-thio-D-ribose 1-phosphate (R01402, EC 2.4.2.28). Catalysed by purine-nucleoside/S-methyl-5'-thioadenosine phosphorylase / adenosine deaminase: yfiH (CPELA_03825).
- S-Adenosyl-L-homocysteine => S-Ribosyl-L-homocysteine. S-Adenosyl-L-homocysteine + H2O <=> S-Ribosyl-L-homocysteine + Adenine (R00194, EC 3.2.2.9). Catalysed by adenosylhomocysteine nucleosidase: mtnN.
- Methanethiol => L-Methionine. O-Acetyl-L-homoserine + Methanethiol <=> L-Methionine + Acetate (R00651, EC 2.5.1.49). Catalysed by O-acetylhomoserine (thiol)-lyase: metZ (CPELA_08715).
- L-Homoserine => O-Acetyl-L-homoserine. Acetyl-CoA + L-Homoserine <=> CoA + O-Acetyl-L-homoserine (R01776, EC 2.3.1.31). Catalysed by homoserine O-acetyltransferase/O-succinyltransferase: metX.
- O-Acetyl-L-homoserine => L-Homocysteine. O-Acetyl-L-homoserine + Hydrogen sulfide <=> L-Homocysteine + Acetate (R01287, EC 2.5.1.49). Catalysed by O-acetylhomoserine (thiol)-lyase: metZ.
- O-Acetyl-L-homoserine => L-Homocysteine. O-Acetyl-L-homoserine + Thiosulfate + Thioredoxin + H+ <=> L-Homocysteine + Sulfite + Thioredoxin disulfide + Acetate (R02026). Catalysed by cystathionine gamma-synthase: metB; O-acetylhomoserine (thiol)-lyase: metZ.
- O-Acetyl-L-homoserine => L-Cystathionine. O-Acetyl-L-homoserine + L-Cysteine <=> L-Cystathionine + Acetate (R03217, EC 2.5.1.48). Catalysed by cystathionine gamma-synthase: metB.
- O-Succinyl-L-homoserine => 2-Oxobutanoate. O-Succinyl-L-homoserine + H2O <=> 2-Oxobutanoate + Succinate + Ammonia (R00999, EC 2.5.1.48). Catalysed by cystathionine gamma-synthase: metB.
- 2-Oxobutanoate <=> (S)-2-Aminobutanoate. (S)-2-Aminobutanoate + 2-Oxoglutarate <=> 2-Oxobutanoate + L-Glutamate (R10991, EC 2.6.1.42). Catalysed by branched-chain amino acid aminotransferase: ilvE (CPELA_03605).
- O-Succinyl-L-homoserine => L-Homocysteine. O-Succinyl-L-homoserine + Hydrogen sulfide <=> L-Homocysteine + Succinate (R01288, EC 2.5.1.48). Catalysed by cystathionine gamma-synthase: metB.
- L-Cysteine <=> Pyruvate. L-Cysteine + H2O <=> Hydrogen sulfide + Pyruvate + Ammonia (R00782, EC 4.4.1.13). Catalysed by cysteine-S-conjugate beta-lyase: patB.
- Mercaptopyruvate => 3-Mercaptolactate. 3-Mercaptolactate + NAD+ <=> Mercaptopyruvate + NADH + H+ (R03104, EC 1.1.1.27). Catalysed by L-lactate dehydrogenase: ldhA (CPELA_00795), ldh (CPELA_09770).
- Mercaptopyruvate => Pyruvate. Mercaptopyruvate + Thioredoxin <=> Hydrogen sulfide + Pyruvate + Thioredoxin disulfide (R03105, EC 2.8.1.2). Catalysed by thiosulfate/3-mercaptopyruvate sulfurtransferase: sseA1 (CPELA_01335), sseA2 (CPELA_08540).
- L-Cystine => Thiocysteine. L-Cystine + H2O <=> Pyruvate + Ammonia + Thiocysteine (R02408, EC 4.4.1.13). Catalysed by cysteine-S-conjugate beta-lyase: patB.
- O-Phospho-L-serine <=> 3-Phosphonooxypyruvate. O-Phospho-L-serine + 2-Oxoglutarate <=> 3-Phosphonooxypyruvate + L-Glutamate (R04173, EC 2.6.1.52). Catalysed by phosphoserine aminotransferase: serC (CPELA_07845).
- 3-Phosphonooxypyruvate <=> 3-Phospho-D-glycerate. 3-Phospho-D-glycerate + NAD+ <=> 3-Phosphonooxypyruvate + NADH + H+ (R01513, EC 1.1.1.95). Catalysed by D-3-phosphoglycerate dehydrogenase / 2-oxoglutarate reductase: serA (CPELA_06325).
- O-Phospho-L-serine => L-Cysteine. O-Phospho-L-serine + Hydrogen sulfide <=> L-Cysteine + Orthophosphate (R07274, EC 2.5.1.47). Catalysed by cysteine synthase: cysK.
- (2R)-3-Sulfolactate <=> 3-Sulfopyruvate. (2R)-3-Sulfolactate + NAD+ <=> 3-Sulfopyruvate + NADH + H+ (R07136, EC 1.1.1.37). Catalysed by malate dehydrogenase: mdh (CPELA_02755).

## Modules complete in this genome
- Cysteine biosynthesis, serine => cysteine (M00021)
- Methionine biosynthesis, aspartate => homoserine => methionine (M00017)
